# Protein homeostasis > proteolysis > metallopeptidase activities > aminopeptidase activities > M24-class aminopeptidase activities

Organism: Spirodela polyrhiza
Source: MapMan bin assignment (MapMan store resource 545)

Protein homeostasis > proteolysis > metallopeptidase activities > aminopeptidase activities > M24-class aminopeptidase activities > aminopeptidase (APP) (2):
spipo24g0004700, spipo2g0069100

Protein homeostasis > proteolysis > metallopeptidase activities > aminopeptidase activities > M24-class aminopeptidase activities > methionyl aminopeptidase (MAP1) (3):
spipo17g0021100, spipo18g0031100, spipo2g0046800

Identifier: 19.4.5.6.5
Parent bin: Protein homeostasis > proteolysis > metallopeptidase activities > aminopeptidase activities
Child terms with annotated genes: Protein homeostasis > proteolysis > metallopeptidase activities > aminopeptidase activities > M24-class aminopeptidase activities > aminopeptidase (APP) (2); Protein homeostasis > proteolysis > metallopeptidase activities > aminopeptidase activities > M24-class aminopeptidase activities > methionyl aminopeptidase (MAP1) (3)
